PNPT1: predicted functional interactions
Reactome functional interaction network. Organism: Homo sapiens.

PNPT1 has a predicted functional interaction (classifier score) with FASTKD2 (0.90), GRSF1 (0.91).